Carbohydrate-active enzymes of one genome, by CAZy family (locus or protein name [GenBank protein]).
Glycoside Hydrolases (GH) in 17 proteins; GlycosylTransferases (GT) in 32 proteins; Carbohydrate Esterases (CE) in 2 proteins; Carbohydrate-Binding Modules (CBM) in 5 proteins

GH2
  AC062_0263 [AOF52363.1]
GH3
  AC062_0386 [AOF52483.1]
GH13
  AC062_1797 [AOF53888.1]
GH23
  AC062_0458 [AOF52554.1]
  AC062_0667 [AOF52762.1]
  AC062_1523 [AOF53615.1]
GH24
  AC062_2362 [AOF54448.1]
  AC062_1608 [AOF53700.1]
GH31
  AC062_1876 [AOF53966.1]
GH32
  AC062_0089 [AOF52189.1]
GH36
  AC062_2094 [AOF54182.1]
GH77
  AC062_2117 [AOF54205.1]
GH102
  AC062_1981 [AOF54070.1]
GH103
  AC062_0068 [AOF52168.1]
GHnc
  AC062_1045 [AOF53139.1]
GT2
  AC062_1401 [AOF53494.1]
  AC062_1101 [AOF53195.1]
  AC062_0070 [AOF52170.1]
  AC062_1202 [AOF53295.1]
  AC062_1741 [AOF53833.1]
  AC062_1742 [AOF53834.1]
  AC062_1902 (fragment) [AOF53992.1]
  AC062_0879 [AOF52974.1]
  AC062_0069 [AOF52169.1]
GT4
  AC062_1518 [AOF53610.1]
GT5
  AC062_0513 [AOF52609.1]
GT9
  AC062_0941 [AOF53035.1]
  AC062_1313 [AOF53406.1]
  AC062_0940 [AOF53034.1]
  AC062_1381 [AOF53474.1]
GT19
  AC062_0687 [AOF52782.1]
GT25
  AC062_0072 [AOF52172.1]
  AC062_1517 [AOF53609.1]
GT28
  AC062_1864 [AOF53954.1]
GT30
  AC062_1203 [AOF53296.1]
GT35
  AC062_0512 [AOF52608.1]
  AC062_2116 [AOF54204.1]
GT41
  AC062_0814 [AOF52909.1]
GT51
  AC062_0935 [AOF53029.1]
  AC062_0460 [AOF52556.1]
  AC062_1960 [AOF54049.1]
GT82
  AC062_1519 [AOF53611.1]
GT100
  AC062_1744 (fragment) [AOF53836.1]
GT119
  AC062_1863 [AOF53953.1]
  AC062_1688 [AOF53780.1]
GT121
  AC062_1312 [AOF53405.1]
GT129
  AC062_0071 [AOF52171.1]
CE9
  AC062_0526 [AOF52622.1]
CE11
  AC062_1870 [AOF53960.1]
CBM48+GH13
  AC062_0516 [AOF52612.1]
  AC062_0515 [AOF52611.1]
CBM50
  AC062_0738 [AOF52833.1]
  AC062_1120 [AOF53213.1]
CBM50+CBM50+CBM50
  AC062_0272 [AOF52372.1]

This is Pasteurellaceae bacterium NI1060.